Ribosome 30S subunit in Spirochaeta africana DSM 8902

Genome GCF_000242595.2 (Spirochaetota); 21 of 21 orthologous groups present.

- RpsA, Ribosomal protein S1 (COG0539): SPIAF_RS07475 (WP_014455557.1, 567 aa)
- RpsB, Ribosomal protein S2 (COG0052): SPIAF_RS09835 (WP_014456019.1, 320 aa)
- RpsC, Ribosomal protein S3 (COG0092): SPIAF_RS02825 (WP_014454658.1, 234 aa)
- RpsD, Ribosomal protein S4 or related protein (COG0522): SPIAF_RS08500 (WP_014455760.1, 204 aa)
- RpsE, Ribosomal protein S5 (COG0098): SPIAF_RS02875 (WP_014454669.1, 162 aa)
- RpsF, Ribosomal protein S6 (COG0360): SPIAF_RS09900 (WP_014456032.1, 93 aa)
- RpsG, Ribosomal protein S7 (COG0049): SPIAF_RS02780 (WP_014454649.1, 156 aa)
- RpsH, Ribosomal protein S8 (COG0096): SPIAF_RS02860 (WP_014454666.1, 132 aa)
- RpsI, Ribosomal protein S9 (COG0103): SPIAF_RS03350 (WP_014454763.1, 130 aa)
- RpsJ, Ribosomal protein S10 (COG0051): SPIAF_RS02790 (WP_014454651.1, 100 aa)
- RpsK, Ribosomal protein S11 (COG0100): SPIAF_RS02900 (WP_014454674.1, 127 aa)
- RpsL, Ribosomal protein S12 (COG0048): SPIAF_RS02775 (WP_014454648.1, 124 aa)
- RpsM, Ribosomal protein S13 (COG0099): SPIAF_RS02895 (WP_014454673.1, 121 aa)
- RpsN, Ribosomal protein S14 (COG0199): SPIAF_RS15275 (WP_014454665.1, 61 aa)
- RpsO, Ribosomal protein S15P/S13E (COG0184): SPIAF_RS07580 (WP_014455578.1, 89 aa)
- RpsP, Ribosomal protein S16 (COG0228): SPIAF_RS06005 (WP_014455279.1, 84 aa)
- RpsQ, Ribosomal protein S17 (COG0186): SPIAF_RS02840 (WP_014454661.1, 90 aa)
- RpsR, Ribosomal protein S18 (COG0238): SPIAF_RS09890 (WP_014456030.1, 99 aa)
- RpsS, Ribosomal protein S19 (COG0185): SPIAF_RS02815 (WP_014454656.1, 93 aa)
- RpsT, Ribosomal protein S20 (COG0268): SPIAF_RS09625 (WP_014455978.1, 89 aa)
- RpsU, Ribosomal protein S21 (COG0828): SPIAF_RS07125 (WP_041397824.1, 69 aa)
